A KEGG organism pathway
Organism: Arsenophonus apicola ArsBeeUS (Prokaryotes > Bacteria > Enterobacteria > Arsenophonus)
Derived from the reference map by orthology, which does not show that the pathway is active here.
Only part of this genome's gene assignments is listed here.

Reaction sequence 1 (genes listed for only part of it):
Step 1: Pyruvate => (R)-2-Methylmalate. Reaction R07399.
Step 2: (R)-2-Methylmalate <=> 2-Methylmaleate. (R)-2-Methylmalate <=> 2-Methylmaleate + H2O (R03896, EC 4.2.1.35). Catalysed by 3-isopropylmalate/(R)-2-methylmalate dehydratase large subunit: leuC (LDL57_12195); 3-isopropylmalate/(R)-2-methylmalate dehydratase small subunit: leuD (LDL57_12200).
Step 3: 2-Methylmaleate <=> D-erythro-3-Methylmalate. 2-Methylmaleate + H2O <=> D-erythro-3-Methylmalate (R03898, EC 4.2.1.35). Catalysed by 3-isopropylmalate/(R)-2-methylmalate dehydratase large subunit: leuC; 3-isopropylmalate/(R)-2-methylmalate dehydratase small subunit: leuD.
Step 4: D-erythro-3-Methylmalate <=> 2-Oxobutanoate. 2-Oxobutanoate + CO2 + NADH + H+ <=> D-erythro-3-Methylmalate + NAD+ (R00994, EC 1.1.1.85). Catalysed by 3-isopropylmalate dehydrogenase: leuB (LDL57_12190).

Further reactions:
Pyruvate => (S)-2-Acetolactate. (S)-2-Acetolactate + CO2 <=> 2 Pyruvate (R00226, EC 2.2.1.6). Catalysed by acetolactate synthase I/II/III large subunit: ilvG (LDL57_00865); acetolactate synthase II small subunit: ilvM (LDL57_00870).
Itaconate <=> Itaconyl-CoA. ATP + Itaconate + CoA <=> ADP + Orthophosphate + Itaconyl-CoA (R02404, EC 6.2.1.5). Catalysed by succinyl-CoA synthetase alpha subunit: sucD (LDL57_10610); succinyl-CoA synthetase beta subunit: sucC (LDL57_10615).

This pathway is C5-Branched dibasic acid metabolism - Arsenophonus apicola ArsBeeUS.
KEGG pathway aet00660
Class: Metabolism > Carbohydrate metabolism
